ABC transporters - Ixodes scapularis (black-legged tick)
KEGG pathway isc02010
Organism: Ixodes scapularis (black-legged tick) (Eukaryotes > Animals > other Arthropods > Chelicerates)
Derived from the reference map by orthology, which does not show that the pathway is active here.
Class: Environmental Information Processing > Membrane transport

## Genes
* 8051061: ATP-binding cassette sub-family A member 2 isoform X1 [K05642]
* 8051341: LOW QUALITY PROTEIN: iron-sulfur clusters transporter ABCB7, mitochondrial [K05662]
* 8051581: ATP-binding cassette sub-family C member 4 [K05673]
* ABCD (8028746): ATP-binding cassette sub-family D member 1 [K05676; EC 7.6.2.4]
* Pmp70 (120846342): ATP-binding cassette sub-family D member 3 [K05677; EC 7.6.2.4]
* 8042767: ABC transporter G family member 21 isoform X1 [K05681]
* 8051083: ATP-binding cassette sub-family G member 5 [K05683]
* 8051134: ATP-binding cassette sub-family G member 8 [K05684]
